Pyruvate metabolism in Exiguobacterium undae ERR2221363
Subsystem of AGORA2 Exiguobacterium undae ERR2221363, a genome-scale metabolic model of Exiguobacterium undae ERR2221363, version 2.01. It holds 14 reactions and 22 genes.

1. aldehyde dehydrogenase (aminoacetaldehyde, nad[c]), EC 1.2.1.3
   Aminoacetaldehyde + H2O + NAD+ ⇌ Glycine + 2 H+ + NADH  (cytosol)
   Genes: ERR2221363.contigs.RAST.CDS.2368 or ERR2221363.contigs.RAST.CDS.236 or ERR2221363.contigs.RAST.CDS.3148

2. acetaldehyde dehydrogenase (acetylating), EC 1.2.1.10
   Acetaldehyde + CoA + NAD+ ⇌ Acetyl-CoA + H+ + NADH  (cytosol)
   Genes: ERR2221363.contigs.RAST.CDS.1015

3. Acetyl-CoA:carbon-dioxide ligase (ADP-forming), EC 6.4.1.2
   Acetyl-CoA + Carboxybiotin-carboxyl-carrier protein → Holocarboxylase (biotin covalent bound to Lys residue of apoC) + Malonyl-CoA  (cytosol)
   Genes: ERR2221363.contigs.RAST.CDS.2655 and ERR2221363.contigs.RAST.CDS.2654

4. phosphotransacetylase, EC 2.3.1.8
   Acetyl-CoA + phosphate ⇌ Acetyl phosphate + CoA  (cytosol)
   Genes: ERR2221363.contigs.RAST.CDS.740

5. acetate kinase, EC 2.7.2.1
   Acetate + ATP ⇌ Acetyl phosphate + ADP  (cytosol)
   Genes: ERR2221363.contigs.RAST.CDS.2643

6. 2-Oxogluterate synthase, EC 1.2.4.2, 1.8.1.4, 2.3.1.61
   CO2 + NADH + Succinyl-CoA → 2-Oxoglutarate + CoA + NAD+  (cytosol)
   Genes: ERR2221363.contigs.RAST.CDS.3157 or ERR2221363.contigs.RAST.CDS.3158

7. alcohol dehydrogenase (glycerol), EC 1.1.1.1
   D-Glyceraldehyde + H+ + NADH ⇌ Glycerol + NAD+  (cytosol)
   Genes: ERR2221363.contigs.RAST.CDS.353 or ERR2221363.contigs.RAST.CDS.2300 or ERR2221363.contigs.RAST.CDS.1015

8. alcohol dehydrogenase (butanol), EC 1.1.1.-
   butanol + NAD+ ⇌ Butanal + H+ + NADH  (cytosol)
   Genes: (ERR2221363.contigs.RAST.CDS.968 or ERR2221363.contigs.RAST.CDS.2581 or ERR2221363.contigs.RAST.CDS.969) and unknown gene

9. Dihydroxyacetone phosphotransferase, EC 2.7.1.121
   glycerone + Phosphoenolpyruvate → Dihydroxyacetone phosphate + Pyruvate  (cytosol)
   Genes: ERR2221363.contigs.RAST.CDS.1562 or ERR2221363.contigs.RAST.CDS.1562 or ERR2221363.contigs.RAST.CDS.1561 or ERR2221363.contigs.RAST.CDS.1560

10. Methylglyoxal Synthase, EC 4.2.3.3
   Dihydroxyacetone phosphate → methylglyoxal + phosphate  (cytosol)
   Genes: ERR2221363.contigs.RAST.CDS.1906

11. pyruvate formate lyase, EC 2.3.1.54
   CoA + Pyruvate → Acetyl-CoA + Formate  (cytosol)
   Genes: ERR2221363.contigs.RAST.CDS.252 or ERR2221363.contigs.RAST.CDS.251

12. L-Lactate dehydrogenase, irreversible
   2 Ferricytochrome c + L-lactate → 2 Ferrocytochrome C + 2 H+ + Pyruvate  (cytosol)
   Genes: ERR2221363.contigs.RAST.CDS.1124

13. L-Lactate dehydrogenase (ubiquinone), EC 1.1.2.3
   L-lactate + Ubiquinone-8 → Pyruvate + Ubiquinol-8  (cytosol)
   Genes: ERR2221363.contigs.RAST.CDS.1124

14. L-Lactate dehydrogenase (menaquinone), EC 1.1.2.3
   L-lactate + Menaquinone 8 → Menaquinol 8 + Pyruvate  (cytosol)
   Genes: ERR2221363.contigs.RAST.CDS.1124

Genes: ERR2221363.contigs.RAST.CDS.2368, ERR2221363.contigs.RAST.CDS.236, ERR2221363.contigs.RAST.CDS.3148, ERR2221363.contigs.RAST.CDS.1015, ERR2221363.contigs.RAST.CDS.2655, ERR2221363.contigs.RAST.CDS.2654, ERR2221363.contigs.RAST.CDS.2643, ERR2221363.contigs.RAST.CDS.3157, ERR2221363.contigs.RAST.CDS.3158, ERR2221363.contigs.RAST.CDS.353, ERR2221363.contigs.RAST.CDS.2300, ERR2221363.contigs.RAST.CDS.968, ERR2221363.contigs.RAST.CDS.2581, ERR2221363.contigs.RAST.CDS.969, ERR2221363.contigs.RAST.CDS.1562, ERR2221363.contigs.RAST.CDS.1561, ERR2221363.contigs.RAST.CDS.1560, ERR2221363.contigs.RAST.CDS.1124, ERR2221363.contigs.RAST.CDS.1906, ERR2221363.contigs.RAST.CDS.252, ERR2221363.contigs.RAST.CDS.251, ERR2221363.contigs.RAST.CDS.740